Organism: Melghirimyces algeriensis. Proteins placed by automatic annotation (unreviewed entries).

Sub-pathway: D-glyceraldehyde 3-phosphate and glycerone phosphate from D-tagatose 6-phosphate
Step 1 of 2: tagatose-6-phosphate kinase (EC 2.7.1.144). Genes: SAMN06264849_103332 (A0A521CF83), SAMN06264849_105237 (A0A521D9W3)
  D-tagatofuranose 6-phosphate + ATP = D-tagatofuranose 1,6-bisphosphate + ADP + H(+) [RHEA:12420]
Step 2 of 2: tagatose-bisphosphate aldolase (EC 4.1.2.40). Genes: lacD (SAMN06264849_103331, A0A521CF25)
  D-tagatofuranose 1,6-bisphosphate = D-glyceraldehyde 3-phosphate + dihydroxyacetone phosphate [RHEA:22948]

Pathway: D-tagatose 6-phosphate degradation (carbohydrate metabolism) in Melghirimyces algeriensis.
